Histidine metabolism - Prodigiosinella confusarubida ATCC 39006
KEGG pathway sera00340
Organism: Prodigiosinella confusarubida ATCC 39006 (Prokaryotes > Bacteria > Enterobacteria > Prodigiosinella)
Genes are placed on KEGG's reference pathway by orthology. The organism may not use every step.
Class: Metabolism > Amino acid metabolism

[Histidine biosynthesis, PRPP => histidine (module M00026, complete in this genome)]
1) 5-Phospho-alpha-D-ribose 1-diphosphate <=> 1-(5-Phospho-D-ribosyl)-ATP. 1-(5-Phospho-D-ribosyl)-ATP + Diphosphate <=> ATP + 5-Phospho-alpha-D-ribose 1-diphosphate (R01071, EC 2.4.2.17). Catalysed by ATP phosphoribosyltransferase: Ser39006_015685.
2) 1-(5-Phospho-D-ribosyl)-ATP => Phosphoribosyl-AMP. 1-(5-Phospho-D-ribosyl)-ATP + H2O <=> Phosphoribosyl-AMP + Diphosphate (R04035, EC 3.6.1.31). Catalysed by phosphoribosyl-AMP cyclohydrolase / phosphoribosyl-ATP pyrophosphohydrolase: Ser39006_015720.
3) Phosphoribosyl-AMP => 5-(5-Phospho-D-ribosylaminoformimino)-1-(5-phosphoribosyl)-imidazole-4-carboxamide. Phosphoribosyl-AMP + H2O <=> 5-(5-Phospho-D-ribosylaminoformimino)-1-(5-phosphoribosyl)-imidazole-4-carboxamide (R04037, EC 3.5.4.19). Catalysed by phosphoribosyl-AMP cyclohydrolase / phosphoribosyl-ATP pyrophosphohydrolase: Ser39006_015720.
4) 5-(5-Phospho-D-ribosylaminoformimino)-1-(5-phosphoribosyl)-imidazole-4-carboxamide <=> N-(5'-Phospho-D-1'-ribulosylformimino)-5-amino-1-(5''-phospho-D-ribosyl)-4-imidazolecarboxamide (R04640, EC 5.3.1.16). Catalysed by phosphoribosylformimino-5-aminoimidazole carboxamide ribotide isomerase: hisA (Ser39006_015710).
5) N-(5'-Phospho-D-1'-ribulosylformimino)-5-amino-1-(5''-phospho-D-ribosyl)-4-imidazolecarboxamide => D-erythro-1-(Imidazol-4-yl)glycerol 3-phosphate. N-(5'-Phospho-D-1'-ribulosylformimino)-5-amino-1-(5''-phospho-D-ribosyl)-4-imidazolecarboxamide + L-Glutamine <=> D-erythro-1-(Imidazol-4-yl)glycerol 3-phosphate + 1-(5'-Phosphoribosyl)-5-amino-4-imidazolecarboxamide + L-Glutamate (R04558, EC 4.3.2.10). Catalysed by imidazole glycerol-phosphate synthase subunit HisF: hisF (Ser39006_015715); imidazole glycerol-phosphate synthase subunit HisH: hisH (Ser39006_015705).
6) D-erythro-1-(Imidazol-4-yl)glycerol 3-phosphate => 3-(Imidazol-4-yl)-2-oxopropyl phosphate. D-erythro-1-(Imidazol-4-yl)glycerol 3-phosphate <=> 3-(Imidazol-4-yl)-2-oxopropyl phosphate + H2O (R03457, EC 4.2.1.19). Catalysed by imidazoleglycerol-phosphate dehydratase / histidinol-phosphatase: Ser39006_015700.
7) 3-(Imidazol-4-yl)-2-oxopropyl phosphate <=> L-Histidinol phosphate. L-Histidinol phosphate + 2-Oxoglutarate <=> 3-(Imidazol-4-yl)-2-oxopropyl phosphate + L-Glutamate (R03243, EC 2.6.1.9). Catalysed by histidinol-phosphate aminotransferase: hisC (Ser39006_008180), Ser39006_015695.
8) L-Histidinol phosphate => L-Histidinol. L-Histidinol phosphate + H2O <=> L-Histidinol + Orthophosphate (R03013, EC 3.1.3.15). Catalysed by imidazoleglycerol-phosphate dehydratase / histidinol-phosphatase: Ser39006_015700.
9) L-Histidinol => L-Histidinal. L-Histidinol + NAD+ <=> L-Histidinal + NADH + H+ (R03012, EC 1.1.1.23). Catalysed by histidinol dehydrogenase: hisD (Ser39006_008155), hisD (Ser39006_015690).
10) L-Histidinal => L-Histidine. L-Histidinal + H2O + NAD+ <=> L-Histidine + NADH + H+ (R01163, EC 1.1.1.23). Catalysed by histidinol dehydrogenase: hisD.

[Histidine degradation, histidine => N-formiminoglutamate => glutamate (module M00045, complete in this genome)]
1) L-Histidine => Urocanate. L-Histidine <=> Urocanate + Ammonia (R01168, EC 4.3.1.3). Catalysed by histidine ammonia-lyase: hutH (Ser39006_008190), Ser39006_009705.
2) Urocanate => 4-Imidazolone-5-propanoate. 4-Imidazolone-5-propanoate <=> Urocanate + H2O (R02914, EC 4.2.1.49). Catalysed by urocanate hydratase: Ser39006_008185.
3) 4-Imidazolone-5-propanoate => N-Formimino-L-glutamate. 4-Imidazolone-5-propanoate + H2O <=> N-Formimino-L-glutamate (R02288, EC 3.5.2.7). Catalysed by imidazolonepropionase: Ser39006_009670.
4) N-Formimino-L-glutamate => N-Formyl-L-glutamate. N-Formimino-L-glutamate + H2O <=> N-Formyl-L-glutamate + Ammonia (R02286, EC 3.5.3.13). Catalysed by formimidoylglutamate deiminase: Ser39006_009675.
5) N-Formyl-L-glutamate => L-Glutamate. N-Formyl-L-glutamate + H2O <=> Formate + L-Glutamate (R00525, EC 3.5.1.68). Catalysed by N-formylglutamate deformylase: hutG (Ser39006_009665).

[Further reactions]
L-Glutamate + L-Cysteine => gamma-L-Glutamyl-L-cysteine. ATP + L-Glutamate + L-Cysteine <=> ADP + Orthophosphate + gamma-L-Glutamyl-L-cysteine (R00894, EC 6.3.2.2). Catalysed by glutamate---cysteine ligase: Ser39006_008345.
Imidazole-4-acetaldehyde => Imidazole-4-acetate. Imidazole-4-acetaldehyde + NAD+ + H2O <=> Imidazole-4-acetate + NADH + H+ (R04065, EC 1.2.1.3). Catalysed by aldehyde dehydrogenase (NAD+): Ser39006_009205, Ser39006_017115, Ser39006_022070.

[Modules complete in this genome]
Histidine biosynthesis, PRPP => histidine (M00026)
Histidine degradation, histidine => N-formiminoglutamate => glutamate (M00045)
